D-alanine biosynthesis in Streptococcus cuniculi

Class: Amino-acid biosynthesis. Proteins placed by automatic annotation (unreviewed entries).

Sub-pathway: D-alanine from L-alanine
Step 1 of 1: alanine racemase (EC 5.1.1.1). Genes: BU202_09185 (A0A1Q8E5N1)
  L-alanine = D-alanine [RHEA:20249]
